Organism: Bos taurus

Ligands in cell-cell communication lists:
- CEACAM16: listed by ConnectomeDB2025; inferred from the human pair; PMID 25080593

Receptor: TECTA